A KEGG organism pathway
Organism: Pseudothermotoga hypogea (Prokaryotes > Bacteria > Thermotogota > Pseudothermotoga)
Genes are placed on KEGG's reference pathway by orthology. The organism may not use every step.
Only part of this genome's gene assignments is listed here.

Reaction sequence 1
1) Acetyl-CoA <=> Acetyl phosphate. Acetyl-CoA + Orthophosphate <=> CoA + Acetyl phosphate (R00230, EC 2.3.1.8). Catalysed by phosphate acetyltransferase: AJ81_02965.
2) Acetyl phosphate <=> Acetate. ATP + Acetate <=> ADP + Acetyl phosphate (R00315, EC 2.7.2.1). Catalysed by acetate kinase: AJ81_06805.

Further reactions
  Pyruvate <=> Acetyl-CoA. 2 Reduced ferredoxin + Acetyl-CoA + CO2 + 2 H+ <=> 2 Oxidized ferredoxin + Pyruvate + CoA (R01196, EC 1.2.7.1, 1.2.7.11). Catalysed by pyruvate ferredoxin oxidoreductase alpha subunit: porA (AJ81_03020); pyruvate ferredoxin oxidoreductase beta subunit: AJ81_03015; pyruvate ferredoxin oxidoreductase delta subunit: AJ81_03025; pyruvate ferredoxin oxidoreductase gamma subunit: AJ81_03030; 2-oxoglutarate/2-oxoacid ferredoxin oxidoreductase subunit alpha: AJ81_02945, AJ81_04325; 2-oxoglutarate/2-oxoacid ferredoxin oxidoreductase subunit beta: AJ81_02940, AJ81_04330, AJ81_10570.
  Enzyme N6-(dihydrolipoyl)lysine <=> Enzyme N6-(lipoyl)lysine. Enzyme N6-(dihydrolipoyl)lysine + NAD+ <=> Enzyme N6-(lipoyl)lysine + NADH + H+ (R07618, EC 1.8.1.4). Catalysed by dihydrolipoyl dehydrogenase: AJ81_02665.
  Pyruvate <=> Phosphoenolpyruvate. ATP + Pyruvate + Orthophosphate <=> AMP + Phosphoenolpyruvate + Diphosphate (R00206, EC 2.7.9.1). Catalysed by pyruvate, orthophosphate dikinase: AJ81_04480.
  Phosphoenolpyruvate => Pyruvate. ATP + Pyruvate <=> ADP + Phosphoenolpyruvate (R00200, EC 2.7.1.40). Catalysed by pyruvate kinase: AJ81_03345.
  Acetyl phosphate => Acetate. Acetyl phosphate + H2O <=> Acetate + Orthophosphate (R00317, EC 3.6.1.7). Catalysed by acylphosphatase: AJ81_00470.
  Acetyl-CoA => Acetoacetyl-CoA. 2 Acetyl-CoA <=> CoA + Acetoacetyl-CoA (R00238, EC 2.3.1.9). Catalysed by acetyl-CoA C-acetyltransferase: AJ81_01530.
  (S)-Malate <=> Pyruvate. (S)-Malate + NAD+ <=> Pyruvate + CO2 + NADH + H+ (R00214, EC 1.1.1.38). Catalysed by malate dehydrogenase (oxaloacetate-decarboxylating): AJ81_07590.
  Phosphoenolpyruvate => Pyruvate. Nucleoside triphosphate + Pyruvate <=> NDP + Phosphoenolpyruvate (R02320, EC 2.7.1.40). Catalysed by pyruvate kinase: AJ81_03345.
  Oxaloacetate => Pyruvate. Oxaloacetate + 2 Sodium cation <=> Pyruvate + CO2 + 2 Sodium cation (R12212, EC 7.2.4.2). Catalysed by oxaloacetate decarboxylase (Na+ extruding) subunit alpha: AJ81_07020; carboxybiotin decarboxylase: AJ81_02225.
  (S)-Malate <=> Fumarate. (S)-Malate <=> Fumarate + H2O (R01082, EC 4.2.1.2). Catalysed by fumarate hydratase subunit alpha: AJ81_02235; fumarate hydratase subunit beta: AJ81_02240.
  (S)-Lactate <=> (R)-Lactate (R01450, EC 5.1.2.1). Catalysed by lactate racemase: AJ81_05040, AJ81_07575.
  Ethanol <=> Acetaldehyde. Ethanol + NAD+ <=> Acetaldehyde + NADH + H+ (R00754, EC 1.1.1.1). Catalysed by alcohol dehydrogenase: AJ81_06075.

Name of this pathway: Pyruvate metabolism - Pseudothermotoga hypogea
KEGG pathway phy00620
Class: Metabolism > Carbohydrate metabolism

Modules complete in this genome
  Phosphate acetyltransferase-acetate kinase pathway, acetyl-CoA => acetate (M00579)
  Pyruvate oxidation, pyruvate => acetyl-CoA (M00307)
